MapMan bin: Nucleotide metabolism > pyrimidines > de novo biosynthesis > carbamoyl phosphate synthetase heterodimer > small subunit
Species: Trifolium pratense
Database: MapMan bin assignment (PLAZA 5.0)
Identifier: 6.2.1.1.2
Parent bin: Nucleotide metabolism > pyrimidines > de novo biosynthesis > carbamoyl phosphate synthetase heterodimer

Genes assigned to this bin (2):
- TPR.G18713
- TPR.G3506
